Organism: Diplodia corticola. Proteins placed by automatic annotation (unreviewed entries).

Other members. Genes: BKCO1_7000021 (A0A1J9QN25)

Pathway: pyridoxal 5'-phosphate salvage (cofactor metabolism) in Diplodia corticola.
